Vesicle trafficking > post-Golgi trafficking > vesicle tethering > GARP/EARP complexes > GARP-specific component VPS54
Musa acuminata, MapMan bin assignment (PLAZA 5.0)

Identifier: 22.3.4.8.4
Parent bin: Vesicle trafficking > post-Golgi trafficking > vesicle tethering > GARP/EARP complexes

Genes assigned to this bin (1):
- Ma04_g31780
